Tricarboxylic acid cycle in Aulographum hederae CBS 113979

Class: Carbohydrate metabolism. Proteins placed by automatic annotation (unreviewed entries).

Sub-pathway: succinate from succinyl-CoA (ligase route)
Step 1 of 1: succinate--CoA ligase (ADP-forming) (EC 6.2.1.5). Genes: K402DRAFT_398917 (A0A6G1GJC1), K402DRAFT_393099 (A0A6G1H194)
  succinate + ATP + CoA = succinyl-CoA + ADP + phosphate [RHEA:17661]

Sub-pathway: fumarate from succinate (eukaryal route)
Step 1 of 1: succinate dehydrogenase (EC 1.3.5.1). Genes: K402DRAFT_446716 (A0A6G1GZ41), K402DRAFT_462620 (A0A6G1H3X2)
  a quinone + succinate = fumarate + a quinol [RHEA:40523]
